hypomyelinating leukodystrophy 8
Mus musculus, Rat Genome Database disease ontology annotations

A hypomyelinating leukodystrophy characterized by autosomal recessive inheritance of early childhood onset of cerebellar ataxia, mild intellectual disabilities associated with diffuse hypomyelination and variable development of oligodontia and/or hypogonadotropic hypogonadism that has material basis in compound heterozygous mutation in the POLR3B gene on chromosome 12q23.

Identifier: DOID:0060797
Synonyms: 4H leukodystrophy 2; cerebellar hypoplasia with endosteal sclerosis; endosteal sclerosis-cerebellar hypoplasia syndrome; HLD8; hypomyelinating leukodystrophy 8 with or without oligodontia and-or hypogonadotropic hypogonadism
Parent terms: is a autosomal recessive disease; is a cerebellar ataxia; is a hypomyelinating leukodystrophy; is a osteosclerosis; is a Neurodevelopmental Disorders
Evidence codes: ISO sequence orthology

Genes annotated directly (2):
- Polr3a (polymerase (RNA) III (DNA directed) polypeptide A): ISO from ClinVar PMID:21855841
- Polr3b (polymerase (RNA) III (DNA directed) polypeptide B): ISO from OMIM; ISO from ClinVar PMID:16199547
